# Multi-process regulation > TOR (Target Of Rapamycin) signalling > TORC complex > phosphatidylinositol kinase component TOR

Organism: Daucus carota
Source: MapMan bin assignment (PLAZA 5.0)

Genes assigned to this bin (2):
- DCAR_003604
- DCAR_021938

Identifier: 27.10.1.1
Parent bin: Multi-process regulation > TOR (Target Of Rapamycin) signalling > TORC complex
